A KEGG organism pathway
Organism: Endosymbiont of unidentified scaly snail isolate Monju (Prokaryotes > Bacteria > other Gammaproteobacteria > unclassified Gammaproteobacteria)
Derived from the reference map by orthology, which does not show that the pathway is active here.

[Genes]
nth (EBS_0489): endonuclease III [K10773; EC 3.2.2.-, 4.2.99.18]
ung (EBS_1991): uracil-DNA glycosylase [K03648; EC 3.2.2.27]
mutY (EBS_2305): A/G-specific adenine glycosylase [K03575; EC 3.2.2.31]
nei (EBS_1293): endonuclease VIII [K05522; EC 3.2.2.-, 4.2.99.18]
EBS_1106: DNA glycosylase [K21929; EC 3.2.2.27]
dpo (EBS_1745): DNA polymerase bacteriophage-type [K21929; EC 3.2.2.27]
EBS_0298: exodeoxyribonuclease III [K01142; EC 3.1.11.2]
EBS_1769: exodeoxyribonuclease III [K01142; EC 3.1.11.2]
polA (EBS_0118): DNA polymerase I [K02335; EC 2.7.7.7]
recJ (EBS_1275): single-stranded-DNA-specific exonuclease [K07462; EC 3.1.-.-]
ligA (EBS_1589): DNA ligase (NAD+) [K01972; EC 6.5.1.2]

The pathway described above: Base excision repair - Endosymbiont of unidentified scaly snail isolate Monju
KEGG pathway enm03410
Class: Genetic Information Processing > Replication and repair
